EMBL GEMs Desulfovibrio litoralis DSM 11393: Vitamins and Cofactor Biosynthesis
Organism: Desulfovibrio litoralis DSM 11393
9 reactions and 7 genes.
The model file names no subsystems; reactions are grouped by the subsystem or pathway that their identifiers have in BiGG, VMH, KEGG or MetaCyc, so a group may be only a fragment of its pathway.

- Chorismate + H+ + IMP + Phosphoenolpyruvate -> CO2 + 2 Phosphate + Pyruvate + Futalosine in the cytosol. Futalosine synthase, encoded by WP_072697745.1.
- H2O + Futalosine -> Hypoxanthine + De-hypoxanthine futalosine in the cytosol. Futalosine hydrolase (EC 3.2.2.26), no gene assigned.
- 2 S-Adenosyl-L-methionine + 2 Flavodoxin reduced + De-hypoxanthine futalosine -> 2 5'-Deoxyadenosine + 2 Flavodoxin semi oxidized + 2 L-Methionine + Cyclic de-hypoxanthine futalosine in the cytosol. Dehypoxanthinylfutalosine cyclase, encoded by WP_072697160.1 or WP_072697559.1.
- Cyclic de-hypoxanthine futalosine -> 1,4-Dihydroxy-2-naphthoate + D-Glyceraldehyde in the cytosol. 1,4-dihydroxy-6-naphthoate synthase, encoded by WP_084650678.1.
- 4-Amino-5-hydroxymethyl-2-methylpyrimidine + CTP -> 4-Amino-2-methyl-5-phosphomethylpyrimidine + CDP + H+ in the cytosol. Hydroxymethylpyrimidine kinase (CTP), encoded by WP_072695886.1.
- 4-Amino-5-hydroxymethyl-2-methylpyrimidine + UTP -> 4-Amino-2-methyl-5-phosphomethylpyrimidine + H+ + UDP in the cytosol. Hydroxymethylpyrimidine kinase (UTP), encoded by WP_072695886.1.
- 4-Amino-5-hydroxymethyl-2-methylpyrimidine + GTP -> 4-Amino-2-methyl-5-phosphomethylpyrimidine + GDP + H+ in the cytosol. Hydroxymethylpyrimidine kinase (GTP), encoded by WP_072695886.1.
- 2-C-methyl-D-erythritol 2,4-cyclodiphosphate + H+ + Ferredoxin (reduced form 4:2) -> 1-hydroxy-2-methyl-2-(E)-butenyl 4-diphosphate + H2O + Ferredoxin (oxidized form 4:2) in the cytosol. 2C-methyl-D-erythritol 2,4 cyclodiphosphate dehydratase, encoded by WP_072695808.1.
- D-4'-Phosphopantothenate + CTP + L-Cysteine -> N-((R)-4-Phosphopantothenoyl)-L-cysteine + CDP + H+ + Phosphate in the cytosol. Phosphopantothenate-cysteine ligase (EC 6.3.2.5), encoded by WP_072697555.1.

Genes: WP_084650678.1, WP_072697160.1, WP_072697559.1, WP_072697745.1, WP_072695886.1, WP_072695808.1, WP_072697555.1